EMBL GEMs Rhizobium miluonense HAMBI 2971: Vitamins and Cofactor Biosynthesis
Organism: Rhizobium miluonense HAMBI 2971
5 reactions and 5 genes.
The model file names no subsystems; reactions are grouped by the subsystem or pathway that their identifiers have in BiGG, VMH, KEGG or MetaCyc, so a group may be only a fragment of its pathway.

1. Acyl Carrier Protein Synthase, EC 3.6.1.-
   CoA + H2O -> 2 H+ + Pantetheine 4'-phosphate + Adenosine 3',5'-bisphosphate  (cytosol)
   Genes: WP_092853361.1

2. 5,10-methylenetetrahydrofolate reductase (FADH2), EC 1.7.99.5
   FADH2 + H+ + 5,10-Methylenetetrahydrofolate -> 5-Methyltetrahydrofolate + FAD  (cytosol)
   Genes: WP_092856273.1

3. Phosphopantothenate-cysteine ligase, EC 6.3.2.5
   D-4'-Phosphopantothenate + CTP + L-Cysteine -> N-((R)-4-Phosphopantothenoyl)-L-cysteine + CDP + H+ + Phosphate  (cytosol)
   Genes: WP_092843244.1

4. Oxygen Independent coproporphyrinogen-III oxidase
   2 S-Adenosyl-L-methionine + Coproporphyrinogen III + 2 NADPH + 2 Ferredoxin (oxidized form 4:2) -> 2 CO2 + 2 5'-Deoxyadenosine + 2 H+ + 2 L-Methionine + 2 NADP+ + Protoporphyrinogen IX + 2 Ferredoxin (reduced form 4:2)  (cytosol)
   Genes: WP_092843668.1

5. 2C-methyl-D-erythritol 2,4 cyclodiphosphate dehydratase
   2-C-methyl-D-erythritol 2,4-cyclodiphosphate + H+ + Ferredoxin (reduced form 4:2) -> 1-hydroxy-2-methyl-2-(E)-butenyl 4-diphosphate + H2O + Ferredoxin (oxidized form 4:2)  (cytosol)
   Genes: WP_092851791.1

Genes: WP_092853361.1, WP_092843668.1, WP_092851791.1, WP_092856273.1, WP_092843244.1